Putrescine degradation in Pteruthius melanotis

Class: Amine and polyamine degradation. Proteins placed by automatic annotation (unreviewed entries).

Sub-pathway: N-acetylputrescine from putrescine
Step 1 of 1: diamine N-acetyltransferase (EC 2.3.1.57). Genes: Sat1 (PTEMEL_R12633, A0A852MKD3)
  an alkane-alpha,omega-diamine + acetyl-CoA = an N-acetylalkane-alpha,omega-diamine + CoA + H(+) [RHEA:11116]
  spermine + acetyl-CoA = N(1)-acetylspermine + CoA + H(+) [RHEA:33099]
  spermidine + acetyl-CoA = N(1)-acetylspermidine + CoA + H(+) [RHEA:28150]
